N(7)-methylguanine-tRNA biosynthesis in Fructobacillus pseudoficulneus

Class: tRNA modification. Proteins placed by automatic annotation (unreviewed entries).

Member: tRNA (guanine(46)-N(7))-methyltransferase (EC 2.1.1.33). Genes: trmB (FPFC_011160, A0A3F3GV83)
  guanosine(46) in tRNA + S-adenosyl-L-methionine = N(7)-methylguanosine(46) in tRNA + S-adenosyl-L-homocysteine [RHEA:42708]
